MapMan bin: DNA damage response > nucleotide excision repair (NER) > transcription-coupled nucleotide excision repair (TC-NER) > deubiquitinase (UBP12-13)
Species: Marchantia polymorpha
Database: MapMan bin assignment (PLAZA 5.0)
Identifier: 14.6.2.3
Parent bin: DNA damage response > nucleotide excision repair (NER) > transcription-coupled nucleotide excision repair (TC-NER)

Genes assigned to this bin (1):
- Mapoly0004s0129
